Steroid biosynthesis in Lates calcarifer

Class: Lipid metabolism. Proteins placed by automatic annotation (unreviewed entries).

Other members. Genes: W0K4X8, CYP17A1 (A0A4W6DQR9)
